cardiolipin biosynthesis II

Organism: Phaseolus vulgaris
Source: CommonbeanCyc enzyme list, placed on PMN pathways by enzyme name (computationally predicted pathway/genome database)

Identifier: PWY-5269
Pathway class: Cardiolipin Biosynthesis
Linked pathways: a CDP-diacylglycerol -> CDP-diacylglycerol biosynthesis I
Evidence in the reference record: computational

Summary (from the reference record of this pathway):
a cardiolipin is an anionic membrane phospholipid. Along with phosphatidylglycerol, the anionic lipids are important for the biogenesis and function of membranes. Cardiolipin is present in the plasma membrane of bacteria and in the mitochondrial membrane in eukaryotes. A main difference exists between bacterial and eukaryotic cardiolipin biosynthesis; In bacteria cardiolipin is formed by the condensation of two molecules of a phosphatidylglycerol, while in eukaryotes it is formed from one molecule of a CDP-diacylglycerol and one molecule of a phosphatidylglycerol. In all eukaryotes, cardiolipin biosynthesis occurs in the inner mitochondrial membrane [PMID 15811335]. In mung bean mitochondria, the phosphatidylglycerolphosphate phosphatase activity is much higher than the phosphatidylglycerolphosphate synthase activity, resulting in a quick turn over of phosphatidylglycerolphosphate to phosphatidylglycerol [PMID 12232283]. In fact, phosphatidylglycerolphosphate is not detected in mitochondrial membranes of mung beans. It is noteworthy that, in addition to being synthesized in mitochondria, phosphatidylglycerol may also be imported from the endoplasmic reticulum to serve as the cardiolipin precursor [PMID 12609031]. The reaction catalyzed by phosphatidylglycerolphosphate synthase is the rate-limiting step of cardiolipin biosynthesis.

Steps:
1. a CDP-diacylglycerol + sn-glycerol 3-phosphate => CMP + a phosphatidylglycerophosphate + H+ (EC 2.7.8.5; PHOSPHAGLYPSYN-RXN)
   enzyme: phosphatidylglycerophosphate synthase, encoded by Phvul.007G005600, Phvul.008G000300
2. a phosphatidylglycerophosphate + H2O => a phosphatidylglycerol + phosphate (EC 3.1.3.27; PGPPHOSPHA-RXN)
   enzyme: phosphatidylglycerophosphatase, encoded by Phvul.002G231100, Phvul.005G057920
3. a CDP-diacylglycerol + a phosphatidylglycerol => a cardiolipin + CMP + H+ (EC 2.7.8.41; RXN-8141)
   enzyme: cardiolipin synthase, encoded by Phvul.003G077300

Genes (5): Phvul.007G005600, Phvul.008G000300, Phvul.002G231100, Phvul.005G057920, Phvul.003G077300
